Organism: Miscanthus sinensis
Source: MapMan bin assignment (PLAZA 5.0)

Component (2):
MisinT077600 Misin17G004900

Component (2):
Misin05G404800, Misin06G371700

MapMan bin: RNA processing > RNA modification > tRNA methylation > TRM6-TRM61 tRNA adenosine-methyltransferase complex
Identifier: 16.5.7.1
Parent bin: RNA processing > RNA modification > tRNA methylation
Child terms with annotated genes: RNA processing > RNA modification > tRNA methylation > TRM6-TRM61 tRNA adenosine-methyltransferase complex > component TRM61 (2); RNA processing > RNA modification > tRNA methylation > TRM6-TRM61 tRNA adenosine-methyltransferase complex > component TRM6 (2)
